Organism: Dioscorea dumetorum
Source: MapMan bin assignment (PLAZA 5.0)

Genes assigned to this bin (5):
DDU314G0095, DDU394G0044, DDU543G0017, DDU689G0001, DDU801G0434

MapMan bin: Amino acid metabolism > biosynthesis > serine family > cysteine > serine O-acetyltransferase (SAT)
Identifier: 4.1.4.2.1
Parent bin: Amino acid metabolism > biosynthesis > serine family > cysteine
